Reactions with no subsystem in Clavibacter michiganensis subsp sepedonicus ATCC 33113
Subsystem of EMBL GEMs Clavibacter michiganensis subsp sepedonicus ATCC 33113, a genome-scale metabolic model of Clavibacter michiganensis subsp sepedonicus ATCC 33113. It holds 14 reactions and 6 genes.

reaction | equation | compartment | EC | gene rule | PMID
4 carboxymuconolactone decarboxylase | 4-Carboxymuconolactone → CO2 + H+ + 5-Oxo-4,5-dihydrofuran-2-acetate | cytosol | 4.1.1.44 | - | -
Acetohydroxy acid isomeroreductase | (S)-2-Acetolactate + H+ + NADPH → (R)-2,3-Dihydroxy-3-methylbutanoate + NADP+ | cytosol | 1.1.1.86 | ilvC | -
3-ketoacyl-CoA thiolase | 3-Oxohexanoyl-CoA + CoA → Acetyl-CoA + Butanoyl-CoA | cytosol | 2.3.1.9 | WP_041464539.1 | -
3-ketoacyl-CoA thiolase | 3-Oxooctanoyl-CoA + CoA → Acetyl-CoA + Hexanoyl-CoA (n-C6:0CoA) | cytosol | 2.3.1.9 | WP_041464539.1 | -
3-ketoacyl-CoA thiolase | 3-Oxodecanoyl-CoA + CoA → Acetyl-CoA + Octanoyl-CoA (n-C8:0CoA) | cytosol | 2.3.1.9 | WP_041464539.1 | -
3-ketoacyl-CoA thiolase | 3-Oxododecanoyl-CoA + CoA → Acetyl-CoA + Decanoyl-CoA (n-C10:0CoA) | cytosol | 2.3.1.9 | WP_041464539.1 | -
3-ketoacyl-CoA thiolase | 3-Oxotetradecanoyl-CoA + CoA → Acetyl-CoA + Dodecanoyl-CoA (n-C12:0CoA) | cytosol | 2.3.1.9 | WP_041464539.1 | -
3-ketoacyl-CoA thiolase | 3-Oxohexadecanoyl-CoA + CoA → Acetyl-CoA + Tetradecanoyl-CoA (n-C14:0CoA) | cytosol | 2.3.1.9 | WP_041464539.1 | -
Nicotinate phosphoribosyltransferase | Nicotinate D-ribonucleotide + Diphosphate ⇌ H+ + Nicotinate + 5-Phospho-alpha-D-ribose 1-diphosphate | cytosol | - | WP_012299417.1 | -
Phosphoglucosamine mutase | D-Glucosamine 6-phosphate → D-Glucosamine 1-phosphate | cytosol | 5.4.2.10 | - | -
Phosphoglycerate kinase | 3-Phospho-D-glyceroyl phosphate + ADP ⇌ 3-Phospho-D-glycerate + ATP | cytosol | - | WP_012299315.1 | -
Phosphoglycerate mutase | 3-Phospho-D-glycerate ⇌ D-Glycerate 2-phosphate | cytosol | 5.4.2.12 | WP_012299283.1 | -
PPGKr | D-Glucose 6-phosphate + H2O → D-Glucose + Phosphate | cytosol | 3.1.3.9 | WP_012298980.1 | -
Biomass reaction | 0.000215957 10-Formyltetrahydrofolate + 0.497466 L-Alanine + 0.000215957 S-Adenosyl-L-methionine + 0.286451 L-Arginine + 0.233442 L-Asparagine + 0.233442 L-Aspartate + 52.4155 ATP + 0.00504062 Calcium + 0.00504062 Chloride + 0.000557809 CoA + 9.68419e-05 Co2+ + 0.129292 CTP + 0.000686609 Cu2+ + 0.0886878 L-Cysteine + 0.0253397 DATP + 0.0261638 DCTP + 0.0261638 DGTP + 0.0253397 DTTP + 0.000215957 FAD + 0.00650293 Fe2+ + 0.00756142 Fe3+ + 0.254849 L-Glutamine + 0.254849 L-Glutamate + 0.59329 Glycine + 0.208303 GTP + 47.0666 H2O + 0.0917461 L-Histidine + 0.281354 L-Isoleucine + 0.189029 Potassium + 0.436303 L-Leucine + 0.332324 L-Lysine + 0.148832 L-Methionine + 0.00840103 Magnesium + 0.000215957 5,10-Methylenetetrahydrofolate + 0.000669178 Mn2+ + 9.68419e-05 Menaquinol 8 + 0.00177318 NAD+ + 0.000432883 NADP+ + 0.179414 L-Phenylalanine + 0.214074 L-Proline + 0.000215957 Pyridoxal 5'-phosphate + 0.000215957 Riboflavin + 0.208977 L-Serine + 0.004201 Sulfate + 0.000215957 5,6,7,8-Tetrahydrofolate + 0.000215957 Thiamine diphosphate + 0.245675 L-Threonine + 0.0550478 L-Tryptophan + 0.133541 L-Tyrosine + 0.0968419 Undecaprenyl-diphospho-N-acetylmuramoyl-(N-acetylglucosamine)-L-ala-D-glu-meso-2,6-diaminopimeloyl-D-ala-D-ala + 0.139553 UTP + 0.409798 L-Valine + 0.000330231 Zinc → 52.2462 ADP + 52.2462 H+ + 52.242 Phosphate + 0.749462 Diphosphate | cytosol | - | - | -